Cysteine metabolism in Saccharomyces cerevisiae S288C
Subsystem of iIN800 (YeastsModels), a genome-scale metabolic model of Saccharomyces cerevisiae S288C. It holds 11 reactions and 9 genes.

1. Homoserine O-acetyltransferase (MET2), EC 2.3.1.31
   acetyl-CoA_C23H38N7O17P3S + L-homoserine_C4H9NO3 <-> coenzyme A_C21H36N7O16P3S + O-acetyl-L-homoserine_C6H11NO4  (cytosol)
   Genes: MET2 [YNL277W]

2. Sulfate adenylyltransferase (MET3), EC 2.7.7.4
   ATP_C10H16N5O13P3 + sulfate_H2O4S -> 5'-adenylyl sulfate_C10H14N5O10PS + diphosphate_H4O7P2  (cytosol)
   Genes: MET3 [YJR010W]

3. ADP-sulfurylase (APA1_3), EC 2.7.7.5
   ADP_C10H15N5O10P2 + sulfate_H2O4S <-> 5'-adenylyl sulfate_C10H14N5O10PS + phosphate_H3O4P  (cytosol)
   Genes: APA1 [YCL050C]

4. Adenylyl-sulfate kinase (MET14), EC 2.7.1.25
   5'-adenylyl sulfate_C10H14N5O10PS + ATP_C10H16N5O13P3 -> 3'-phospho-5'-adenylyl sulfate_C10H15N5O13P2S + ADP_C10H15N5O10P2  (cytosol)
   Genes: MET14 [YKL001C]

5. Phosphoadenosine phosphosulfate reductase (MET16), EC 1.8.4.8
   3'-phospho-5'-adenylyl sulfate_C10H15N5O13P2S + thioredoxin dithiol_C6H9NO2S2R2 -> adenosine 3',5'-bisphosphate_C10H15N5O10P2 + thioredoxin disulfide_C6H7NO2S2R2 + sulfite_H2O3S  (cytosol)
   Genes: MET16 [YPR167C]

6. 3'(2'),5'-bisphosphate nucleotidase (MET22), EC 3.1.3.7
   adenosine 3',5'-bisphosphate_C10H15N5O10P2 -> AMP_C10H14N5O7P + phosphate_H3O4P  (cytosol)
   Genes: MET22 [YOL064C]

7. Sulfite reductase [NADPH] subunit beta (ECM17), EC 1.8.1.2
   3 NADPH_C21H30N7O17P3 + sulfite_H2O3S <-> H2S_H2S + 3 NADP(+)_C21H28N7O17P3  (cytosol)
   Genes: MET5 [YJR137C]

8. Sulfite reductase [NADPH] flavoprotein component (MET10), EC 1.8.1.2
   3 NADPH_C21H30N7O17P3 + sulfite_H2O3S <-> H2S_H2S + 3 NADP(+)_C21H28N7O17P3  (cytosol)
   Genes: MET10 [YFR030W]

9. Putative cysteine synthase (YGR012W), EC 2.5.1.47
   H2S_H2S + O-acetyl-L-serine_C5H9NO4 -> acetate_C2H4O2 + L-cysteine_C3H7NO2S  (cytosol)
   Genes: MCY1 [YGR012W]

10. Serine transacetylase (U48_), EC 2.3.1.30
   acetyl-CoA_C23H38N7O17P3S + L-serine_C3H7NO3 -> coenzyme A_C21H36N7O16P3S + O-acetyl-L-serine_C5H9NO4  (cytosol)

11. Putative cysteine synthase (YGR012W_1), EC 2.5.1.47
   ATP_C10H16N5O13P3 [mitochondrion] + L-cysteine_C3H7NO2S [mitochondrion] + tRNA(Cys)_C15H21N5O10PR(C5H8O6PR)n [mitochondrion] -> AMP_C10H14N5O7P [cytosol] + L-cysteinyl-tRNA(Cys)_C18H26N6O11PSR(C5H8O6PR)n [mitochondrion] + diphosphate_H4O7P2 [mitochondrion]
   Genes: MCY1 [YGR012W]